61622 (GEMsforTrophicLevels): Transport reactions (part 1 of 19)
Organism: Rhinopithecus roxellana
4039 reactions and 608 genes.

1. HMR_7294
   glucosyl-(alpha-D-mannosyl)6-beta-D-mannosyl-diacetylchitobiosyl-L-asparagine (protein) [endoplasmic reticulum] => glucosyl-(alpha-D-mannosyl)6-beta-D-mannosyl-diacetylchitobiosyl-L-asparagine (protein) [Golgi apparatus]

2. HMR_7295
   (alpha-D-Glucosyl)3-(alpha-D-mannosyl)8-beta-D-mannosyl-diacetylchitobiosyl-L-asparagine (protein) [endoplasmic reticulum] => (alpha-D-Glucosyl)3-(alpha-D-mannosyl)8-beta-D-mannosyl-diacetylchitobiosyl-L-asparagine (protein) [Golgi apparatus]

3. HMR_7296
   (alpha-D-Glucosyl)2-(alpha-D-mannosyl)8-beta-D-mannosyl-diacetylchitobiosyl-L-asparagine (protein) [endoplasmic reticulum] => (alpha-D-Glucosyl)2-(alpha-D-mannosyl)8-beta-D-mannosyl-diacetylchitobiosyl-L-asparagine (protein) [Golgi apparatus]

4. HMR_7297
   (alpha-D-Glucosyl)-(alpha-D-mannosyl)8-beta-D-mannosyl-diacetylchitobiosyl-L-asparagine (protein) [endoplasmic reticulum] => (alpha-D-Glucosyl)-(alpha-D-mannosyl)8-beta-D-mannosyl-diacetylchitobiosyl-L-asparagine (protein) [Golgi apparatus]

5. HMR_7298
   glucosyl-(alpha-D-mannosyl)7-beta-D-mannosyl-diacetylchitobiosyl-L-asparagine, isoform B (protein) [endoplasmic reticulum] => glucosyl-(alpha-D-mannosyl)7-beta-D-mannosyl-diacetylchitobiosyl-L-asparagine, isoform B (protein) [Golgi apparatus]

6. HMR_7299
   glucosyl-(alpha-D-mannosyl)7-beta-D-mannosyl-diacetylchitobiosyl-L-asparagine, isoform C (protein) [endoplasmic reticulum] => glucosyl-(alpha-D-mannosyl)7-beta-D-mannosyl-diacetylchitobiosyl-L-asparagine, isoform C (protein) [Golgi apparatus]

7. HMR_7300
   (alpha-D-mannosyl)7-beta-D-mannosyl-diacetylchitobiosyl-L-asparagine, isoform B (protein) [endoplasmic reticulum] => (alpha-D-mannosyl)7-beta-D-mannosyl-diacetylchitobiosyl-L-asparagine, isoform B (protein) [Golgi apparatus]

8. HMR_2514
   (4Z,7Z,10Z,13Z,16Z,19Z)-docosahexaenoyl-CoA [cytosol] <=> (4Z,7Z,10Z,13Z,16Z,19Z)-docosahexaenoyl-CoA [peroxisome]

9. HMR_2412
   (4Z,7Z,10Z,13Z,16Z)-docosapentaenoyl-CoA [cytosol] <=> (4Z,7Z,10Z,13Z,16Z)-docosapentaenoyl-CoA [peroxisome]

10. HMR 3106 (HMR_3106)
   acetyl-CoA [cytosol] <=> acetyl-CoA [peroxisome]

11. HMR_3481
   phytanoyl-CoA [cytosol] <=> phytanoyl-CoA [peroxisome]
   Genes: SCP2

12. HMR_3517
   4(R),8-dimethyl-nonanoyl-CoA [cytosol] <=> 4(R),8-dimethyl-nonanoyl-CoA [peroxisome]

13. HMR_1619, EC 6.2.1.7
   3alpha,7alpha,12alpha-trihydroxy-5beta-cholestanate [cytosol] <=> 3alpha,7alpha,12alpha-trihydroxy-5beta-cholestanate [endoplasmic reticulum]
   Genes: SLC27A2 or SLC27A5
   Evidence: PMID 12543708

14. Cholate Coenzyme A Ligase (HMR_1620), EC 6.2.1.7
   3alpha,7alpha,12alpha-trihydroxy-5beta-cholestanate [cytosol] <=> 3alpha,7alpha,12alpha-trihydroxy-5beta-cholestanate [mitochondria]
   Genes: SLC27A2 or SLC27A5
   Evidence: PMID 12543708

15. Lipid, Flip-Flop Intracellular Transport (THCHOLSTOICtm), EC 2.3.1.21
   3alpha,7alpha,12alpha-trihydroxy-5beta-cholestanate [mitochondria] <=> 3alpha,7alpha,12alpha-trihydroxy-5beta-cholestanate [peroxisome]
   Evidence: PMID 12840657

16. HMR 1623 (HMR_1623)
   3alpha,7alpha,12alpha-trihydroxy-5beta-cholestanate [cytosol] <=> 3alpha,7alpha,12alpha-trihydroxy-5beta-cholestanate [peroxisome]

17. HMR_1622
   3alpha,7alpha,12alpha-trihydroxy-5beta-cholestanate [cytosol] + ATP [cytosol] + H2O [cytosol] => 3alpha,7alpha,12alpha-trihydroxy-5beta-cholestanate [peroxisome] + ADP [cytosol] + H+ [cytosol] + Pi [cytosol]
   Genes: ABCD3
   Evidence: PMID 17173541

18. 7Alpha-Hydroxycholest-4-En-3-One 12Alpha-Hydroxylase (HMR_1629), EC 1.14.13.95
   25(R)THCA-CoA [cytosol] <=> 25(R)THCA-CoA [peroxisome]
   Genes: ENSRROG00000027129
   Evidence: PMID 12543708

19. 7Alpha-Hydroxycholest-4-En-3-One 12Alpha-Hydroxylase (HMR_1630), EC 1.14.13.95
   25(R)THCA-CoA [cytosol] <=> 25(R)THCA-CoA [mitochondria]
   Genes: ENSRROG00000027129
   Evidence: PMID 12543708

20. 7Alpha-Hydroxycholest-4-En-3-One 12Alpha-Hydroxylase (HMR_1631), EC 1.14.13.95
   25(R)THCA-CoA [cytosol] <=> 25(R)THCA-CoA [endoplasmic reticulum]
   Genes: ENSRROG00000027129
   Evidence: PMID 12543708

21. Postulated Transport Reaction (r1014)
   25(R)THCA-CoA [endoplasmic reticulum] + ATP [endoplasmic reticulum] + H2O [endoplasmic reticulum] => 25(R)THCA-CoA [peroxisome] + ADP [endoplasmic reticulum] + H+ [endoplasmic reticulum] + Pi [endoplasmic reticulum]
   Evidence: PMID 12543708, 17034878

22. Cholate Coenzyme A Ligase (HMR_1665), EC 6.2.1.7
   cholate [peroxisome] => cholate [cytosol]
   Genes: SLC27A2 or SLC27A5
   Evidence: PMID 12543708

23. HMR_1850
   cholate [cytosol] <=> cholate [endoplasmic reticulum]
   Evidence: PMID 15975683

24. HMR_8658
   ATP [cytosol] + cholate [cytosol] + H2O [cytosol] => ADP [cytosol] + cholate [extracellular] + H+ [cytosol] + Pi [cytosol]
   Genes: ABCB11 or ABCC3

25. HMR_8659
   cholate [extracellular] + HCO3- [cytosol] => cholate [cytosol] + HCO3- [extracellular]
   Genes: SLCO1A2 or ENSRROG00000038988

26. HMR_1898
   glutathionyl-leukotriene C4 [cytosol] + HCO3- [cytosol] + noradrenaline [extracellular] <=> glutathionyl-leukotriene C4 [extracellular] + HCO3- [extracellular] + noradrenaline [cytosol]
   Genes: SLCO1A2 or SLC7A9 or ENSRROG00000038988
   Evidence: PMID 14579113

27. HMR_1901
   glutathionyl-leukotriene C4 [cytosol] + HCO3- [cytosol] + serotonin [extracellular] <=> glutathionyl-leukotriene C4 [extracellular] + HCO3- [extracellular] + serotonin [cytosol]
   Genes: SLCO1A2 or SLC7A9 or ENSRROG00000038988
   Evidence: PMID 14579113

28. HMR_1904
   acetylcholine [extracellular] + glutathionyl-leukotriene C4 [cytosol] + HCO3- [cytosol] <=> acetylcholine [cytosol] + glutathionyl-leukotriene C4 [extracellular] + HCO3- [extracellular]
   Genes: SLCO1A2 or SLC7A9 or ENSRROG00000038988
   Evidence: PMID 14579113

29. HMR_1905
   acetylcholine [extracellular] + HCO3- [cytosol] + S-glutathionyl-2-4-dinitrobenzene [cytosol] <=> acetylcholine [cytosol] + HCO3- [extracellular] + S-glutathionyl-2-4-dinitrobenzene [extracellular]
   Genes: SLCO1A2 or SLC7A9 or ENSRROG00000038988
   Evidence: PMID 14579113

30. HMR_1906
   acetylcholine [extracellular] + HCO3- [cytosol] + S-glutathionyl-ethacrynic acid [cytosol] <=> acetylcholine [cytosol] + HCO3- [extracellular] + S-glutathionyl-ethacrynic acid [extracellular]
   Genes: SLCO1A2 or SLC7A9 or ENSRROG00000038988
   Evidence: PMID 14579113

31. HMR_6216
   acetylcholine [extracellular] + GSH [cytosol] + HCO3- [cytosol] <=> acetylcholine [cytosol] + GSH [extracellular] + HCO3- [extracellular]
   Genes: SLCO1A2 and ENSRROG00000038988
   Evidence: PMID 14579113

32. HMR_6245
   acetylcholine [cytosol] <=> acetylcholine [extracellular]
   Genes: SLC22A1 or SLC22A3 or SLC22A2
   Evidence: PMID 12883891

33. HMR_7681
   3 acetylcholine [cytosol] + 2 ATP [cytosol] + 2 H2O [cytosol] => 3 acetylcholine [extracellular] + 2 ADP [cytosol] + 2 H+ [cytosol] + 2 Pi [cytosol]
   Genes: SLC18A3

34. HMR_8363
   acetylcholine [cytosol] <=> acetylcholine [nucleus]

35. Acetylcholine Secretion via Secretory Vesicle (ATP Driven) (ACHVESSEC)
   acetylcholine [cytosol] + ATP [cytosol] + H2O [cytosol] => acetylcholine [extracellular] + ADP [cytosol] + H+ [cytosol] + Pi [cytosol]
   Genes: SLC18A3
   Evidence: PMID 12827358, 15383652

36. HMR_4436
   GSH [cytosol] + HCO3- [cytosol] + histamine [extracellular] <=> GSH [extracellular] + HCO3- [extracellular] + histamine [cytosol]
   Genes: SLCO1A2 and ENSRROG00000038988
   Evidence: PMID 14579113

37. HMR_6060
   GSH [cytosol] + HCO3- [cytosol] + lithocholate [extracellular] <=> GSH [extracellular] + HCO3- [extracellular] + lithocholate [cytosol]
   Genes: SLCO1A2 and ENSRROG00000038988
   Evidence: PMID 11076394, 11076396, 14579113

38. HMR_6061
   GSH [cytosol] + HCO3- [cytosol] + taurolithocholate [extracellular] <=> GSH [extracellular] + HCO3- [extracellular] + taurolithocholate [cytosol]
   Genes: SLCO1A2 and ENSRROG00000038988
   Evidence: PMID 11076394, 11076396, 14579113

39. HMR_6062
   glycolithocholate [extracellular] + GSH [cytosol] + HCO3- [cytosol] <=> glycolithocholate [cytosol] + GSH [extracellular] + HCO3- [extracellular]
   Genes: SLCO1A2 and ENSRROG00000038988
   Evidence: PMID 11076394, 11076396, 14579113

40. HMR_6074
   glutathionyl-leukotriene C4 [cytosol] + glycolithocholate [extracellular] + HCO3- [cytosol] <=> glutathionyl-leukotriene C4 [extracellular] + glycolithocholate [cytosol] + HCO3- [extracellular]
   Genes: SLCO1A2 and ENSRROG00000038988
   Evidence: PMID 11076394, 11076396, 14579113

41. HMR_1907
   dopamine [extracellular] + glutathionyl-leukotriene C4 [cytosol] + HCO3- [cytosol] <=> dopamine [cytosol] + glutathionyl-leukotriene C4 [extracellular] + HCO3- [extracellular]
   Genes: SLCO1A2 or SLC7A9 or ENSRROG00000038988
   Evidence: PMID 14579113

42. HMR_1908
   dopamine [extracellular] + HCO3- [cytosol] + S-glutathionyl-2-4-dinitrobenzene [cytosol] <=> dopamine [cytosol] + HCO3- [extracellular] + S-glutathionyl-2-4-dinitrobenzene [extracellular]
   Genes: SLCO1A2 or SLC7A9 or ENSRROG00000038988
   Evidence: PMID 14579113

43. HMR_1909
   dopamine [extracellular] + HCO3- [cytosol] + S-glutathionyl-ethacrynic acid [cytosol] <=> dopamine [cytosol] + HCO3- [extracellular] + S-glutathionyl-ethacrynic acid [extracellular]
   Genes: SLCO1A2 or SLC7A9 or ENSRROG00000038988
   Evidence: PMID 14579113

44. HMR_6217
   dopamine [extracellular] + GSH [cytosol] + HCO3- [cytosol] <=> dopamine [cytosol] + GSH [extracellular] + HCO3- [extracellular]
   Genes: SLCO1A2 and ENSRROG00000038988
   Evidence: PMID 14579113

45. HMR_6732
   dopamine [cytosol] <=> dopamine [extracellular]
   Genes: SLC29A4 or SLC22A1 or SLC22A3 or SLC22A2
   Evidence: PMID 12883891

46. HMR_6733
   dopamine [extracellular] + 2 Na+ [extracellular] => dopamine [cytosol] + 2 Na+ [cytosol]
   Genes: SLC6A2 or SLC6A3

47. HMR_7636
   2 ATP [cytosol] + 3 dopamine [cytosol] + 2 H2O [cytosol] => 2 ADP [cytosol] + 3 dopamine [extracellular] + 2 H+ [cytosol] + 2 Pi [cytosol]
   Genes: SLC18A2 or SLC18A1

48. HMR 9614 (HMR_9614)
   dopamine [extracellular] + Na+ [extracellular] => dopamine [cytosol] + Na+ [cytosol]
   Genes: SLC6A3

49. HMR_7760
   dopamine [cytosol] + H+ [inner mitochondria] => dopamine [mitochondria] + H+ [mitochondria]
   Genes: SLC29A4

50. HMR_7761
   dopamine [cytosol] <=> dopamine [Golgi apparatus]
   Genes: SLC29A4

51. Secretion of Dopamine via Secretory Vesicle (ATP Driven) (DOPAVESSEC), EC 2.1.1.6
   ATP [cytosol] + dopamine [cytosol] + H2O [cytosol] => ADP [cytosol] + dopamine [extracellular] + H+ [cytosol] + Pi [cytosol]
   Genes: SLC18A2 or SLC18A1
   Evidence: PMID 12827358, 15383652

52. Dopa Transport by Ent4 (DOPAENT4tc)
   dopamine [extracellular] + H+ [extracellular] <=> dopamine [cytosol] + H+ [cytosol]
   Genes: SLC29A4

53. HMR_6063
   GSH [cytosol] + HCO3- [cytosol] + ursodeoxycholate [extracellular] <=> GSH [extracellular] + HCO3- [extracellular] + ursodeoxycholate [cytosol]
   Genes: SLCO1A2 and ENSRROG00000038988
   Evidence: PMID 11076394, 11076396, 14579113

54. HMR_6064
   GSH [cytosol] + HCO3- [cytosol] + tauroursodeoxycholate [extracellular] <=> GSH [extracellular] + HCO3- [extracellular] + tauroursodeoxycholate [cytosol]
   Genes: SLCO1A2 and ENSRROG00000038988
   Evidence: PMID 11076394, 11076396, 14579113

55. HMR_6065
   glycoursodeoxycholate [extracellular] + GSH [cytosol] + HCO3- [cytosol] <=> glycoursodeoxycholate [cytosol] + GSH [extracellular] + HCO3- [extracellular]
   Genes: SLCO1A2 and ENSRROG00000038988
   Evidence: PMID 11076394, 11076396, 14579113

56. HMR_6083
   glutathionyl-leukotriene C4 [cytosol] + glycoursodeoxycholate [extracellular] + HCO3- [cytosol] <=> glutathionyl-leukotriene C4 [extracellular] + glycoursodeoxycholate [cytosol] + HCO3- [extracellular]
   Genes: SLCO1A2 and ENSRROG00000038988
   Evidence: PMID 11076394, 11076396, 14579113

57. HMR_4433
   glutathionyl-leukotriene C4 [cytosol] + HCO3- [cytosol] + histamine [extracellular] <=> glutathionyl-leukotriene C4 [extracellular] + HCO3- [extracellular] + histamine [cytosol]
   Genes: SLCO1A2 and ENSRROG00000038988
   Evidence: PMID 14579113

58. HMR_6068
   glutathionyl-leukotriene C4 [cytosol] + HCO3- [cytosol] + lithocholate [extracellular] <=> glutathionyl-leukotriene C4 [extracellular] + HCO3- [extracellular] + lithocholate [cytosol]
   Genes: SLCO1A2 and ENSRROG00000038988
   Evidence: PMID 11076394, 11076396, 14579113

59. HMR_6071
   glutathionyl-leukotriene C4 [cytosol] + HCO3- [cytosol] + taurolithocholate [extracellular] <=> glutathionyl-leukotriene C4 [extracellular] + HCO3- [extracellular] + taurolithocholate [cytosol]
   Genes: SLCO1A2 and ENSRROG00000038988
   Evidence: PMID 11076394, 11076396, 14579113

60. HMR_6077
   glutathionyl-leukotriene C4 [cytosol] + HCO3- [cytosol] + ursodeoxycholate [extracellular] <=> glutathionyl-leukotriene C4 [extracellular] + HCO3- [extracellular] + ursodeoxycholate [cytosol]
   Genes: SLCO1A2 and ENSRROG00000038988
   Evidence: PMID 11076394, 11076396, 14579113

61. HMR_6080
   glutathionyl-leukotriene C4 [cytosol] + HCO3- [cytosol] + tauroursodeoxycholate [extracellular] <=> glutathionyl-leukotriene C4 [extracellular] + HCO3- [extracellular] + tauroursodeoxycholate [cytosol]
   Genes: SLCO1A2 and ENSRROG00000038988
   Evidence: PMID 11076394, 11076396, 14579113

62. HMR_6086
   glutathionyl-leukotriene C4 [cytosol] + HCO3- [cytosol] + sulfoglycolithocholate [extracellular] <=> glutathionyl-leukotriene C4 [extracellular] + HCO3- [extracellular] + sulfoglycolithocholate [cytosol]
   Genes: SLCO1A2 and ENSRROG00000038988
   Evidence: PMID 11076394, 11076396, 14579113

63. HMR_6089
   glutathionyl-leukotriene C4 [cytosol] + HCO3- [cytosol] + sulfotaurolithocholate [extracellular] <=> glutathionyl-leukotriene C4 [extracellular] + HCO3- [extracellular] + sulfotaurolithocholate [cytosol]
   Genes: SLCO1A2 and ENSRROG00000038988
   Evidence: PMID 11076394, 11076396, 14579113

64. HMR_6092
   glutathionyl-leukotriene C4 [cytosol] + HCO3- [cytosol] + sulfochenodeoxycholate [extracellular] <=> glutathionyl-leukotriene C4 [extracellular] + HCO3- [extracellular] + sulfochenodeoxycholate [cytosol]
   Genes: SLCO1A2 and ENSRROG00000038988
   Evidence: PMID 11076394, 11076396, 14579113

65. HMR_6108
   bilirubin [extracellular] + glutathionyl-leukotriene C4 [cytosol] + HCO3- [cytosol] <=> bilirubin [cytosol] + glutathionyl-leukotriene C4 [extracellular] + HCO3- [extracellular]
   Genes: SLCO1A2 and ENSRROG00000038988
   Evidence: PMID 14579113, 11076396

66. HMR_6095
   bilirubin [extracellular] + GSH [cytosol] + HCO3- [cytosol] <=> bilirubin [cytosol] + GSH [extracellular] + HCO3- [extracellular]
   Genes: SLCO1A2 and ENSRROG00000038988
   Evidence: PMID 11076394, 11076396, 14579113

67. HMR_6109
   bilirubin [extracellular] + HCO3- [cytosol] + S-glutathionyl-2-4-dinitrobenzene [cytosol] <=> bilirubin [cytosol] + HCO3- [extracellular] + S-glutathionyl-2-4-dinitrobenzene [extracellular]
   Genes: SLCO1A2 and ENSRROG00000038988
   Evidence: PMID 14579113, 11076396

68. HMR_6110
   bilirubin [extracellular] + HCO3- [cytosol] + S-glutathionyl-ethacrynic acid [cytosol] <=> bilirubin [cytosol] + HCO3- [extracellular] + S-glutathionyl-ethacrynic acid [extracellular]
   Genes: SLCO1A2 and ENSRROG00000038988
   Evidence: PMID 14579113, 11076396

69. HMR_4765
   bilirubin [cytosol] <=> bilirubin [endoplasmic reticulum]
   Evidence: PMID 12883891, 12856180, 11023036, 1554704, 18021224, 4553030, 793184, 8725559, 8781017, 12739169

70. HMR_5004
   bilirubin [cytosol] + Na+ [cytosol] <=> bilirubin [endoplasmic reticulum] + Na+ [endoplasmic reticulum]
   Genes: LOC104671562
   Evidence: PMID 11023036, 1554704, 18021224, 4553030, 8725559

71. HMR_1899
   HCO3- [cytosol] + noradrenaline [extracellular] + S-glutathionyl-2-4-dinitrobenzene [cytosol] <=> HCO3- [extracellular] + noradrenaline [cytosol] + S-glutathionyl-2-4-dinitrobenzene [extracellular]
   Genes: SLCO1A2 or SLC7A9 or ENSRROG00000038988
   Evidence: PMID 14579113

72. HMR_1900
   HCO3- [cytosol] + noradrenaline [extracellular] + S-glutathionyl-ethacrynic acid [cytosol] <=> HCO3- [extracellular] + noradrenaline [cytosol] + S-glutathionyl-ethacrynic acid [extracellular]
   Genes: SLCO1A2 or SLC7A9 or ENSRROG00000038988
   Evidence: PMID 14579113

73. HMR_1902
   HCO3- [cytosol] + serotonin [extracellular] + S-glutathionyl-2-4-dinitrobenzene [cytosol] <=> HCO3- [extracellular] + serotonin [cytosol] + S-glutathionyl-2-4-dinitrobenzene [extracellular]
   Genes: SLCO1A2 or SLC7A9 or ENSRROG00000038988
   Evidence: PMID 14579113

74. HMR_1903
   HCO3- [cytosol] + serotonin [extracellular] + S-glutathionyl-ethacrynic acid [cytosol] <=> HCO3- [extracellular] + serotonin [cytosol] + S-glutathionyl-ethacrynic acid [extracellular]
   Genes: SLCO1A2 or SLC7A9 or ENSRROG00000038988
   Evidence: PMID 14579113

75. HMR_4434
   HCO3- [cytosol] + histamine [extracellular] + S-glutathionyl-2-4-dinitrobenzene [cytosol] <=> HCO3- [extracellular] + histamine [cytosol] + S-glutathionyl-2-4-dinitrobenzene [extracellular]
   Genes: SLCO1A2 and ENSRROG00000038988
   Evidence: PMID 14579113

76. HMR_4435
   HCO3- [cytosol] + histamine [extracellular] + S-glutathionyl-ethacrynic acid [cytosol] <=> HCO3- [extracellular] + histamine [cytosol] + S-glutathionyl-ethacrynic acid [extracellular]
   Genes: SLCO1A2 and ENSRROG00000038988
   Evidence: PMID 14579113

77. HMR_6066
   GSH [cytosol] + HCO3- [cytosol] + sulfoglycolithocholate [extracellular] <=> GSH [extracellular] + HCO3- [extracellular] + sulfoglycolithocholate [cytosol]
   Genes: SLCO1A2 and ENSRROG00000038988
   Evidence: PMID 11076394, 11076396, 14579113

78. HMR_6067
   GSH [cytosol] + HCO3- [cytosol] + sulfotaurolithocholate [extracellular] <=> GSH [extracellular] + HCO3- [extracellular] + sulfotaurolithocholate [cytosol]
   Genes: SLCO1A2 and ENSRROG00000038988
   Evidence: PMID 11076394, 11076396, 14579113

79. HMR_6097
   GSH [cytosol] + HCO3- [cytosol] + thyroxine [extracellular] <=> GSH [extracellular] + HCO3- [extracellular] + thyroxine [cytosol]
   Genes: SLCO1A2 and ENSRROG00000038988
   Evidence: PMID 11076394, 11076396, 14579113

80. HMR_6099
   GSH [cytosol] + HCO3- [cytosol] + triiodothyronine [extracellular] <=> GSH [extracellular] + HCO3- [extracellular] + triiodothyronine [cytosol]
   Genes: SLCO1A2 and ENSRROG00000038988
   Evidence: PMID 11076394, 11076396, 14579113

81. HMR_6100
   GSH [cytosol] + HCO3- [cytosol] + reverse triiodthyronine [extracellular] <=> GSH [extracellular] + HCO3- [extracellular] + reverse triiodthyronine [cytosol]
   Genes: SLCO1A2 and ENSRROG00000038988
   Evidence: PMID 11076394, 11076396, 14579113

82. HMR_6102
   GSH [cytosol] + HCO3- [cytosol] + prostaglandin E2 [extracellular] <=> GSH [extracellular] + HCO3- [extracellular] + prostaglandin E2 [cytosol]
   Genes: SLCO1A2 and ENSRROG00000038988
   Evidence: PMID 11076394, 11076396, 14579113

83. HMR_6214
   GSH [cytosol] + HCO3- [cytosol] + noradrenaline [extracellular] <=> GSH [extracellular] + HCO3- [extracellular] + noradrenaline [cytosol]
   Genes: SLCO1A2 and ENSRROG00000038988
   Evidence: PMID 14579113

84. HMR_6215
   GSH [cytosol] + HCO3- [cytosol] + serotonin [extracellular] <=> GSH [extracellular] + HCO3- [extracellular] + serotonin [cytosol]
   Genes: SLCO1A2 and ENSRROG00000038988
   Evidence: PMID 14579113

85. HMR_6218
   arachidonate [extracellular] + GSH [cytosol] + HCO3- [cytosol] <=> arachidonate [cytosol] + GSH [extracellular] + HCO3- [extracellular]
   Genes: SLCO2A1
   Evidence: PMID 11076394, 11076396, 14579113

86. HMR_0411
   arachidonate [cytosol] + ATP [cytosol] + H2O [cytosol] => ADP [cytosol] + arachidonate [extracellular] + H+ [cytosol] + Pi [cytosol]
   Genes: ABCA1
   Evidence: PMID 16858612

87. HMR 0016 (HMR_0016)
   0.0001 (10Z)-heptadecenoic acid + 0.0023 (11Z,14Z)-eicosadienoic acid + 0.0003 (11Z,14Z,17Z)-eicosatrienoic acid + 0.0002 (13Z)-eicosenoic acid + 0.003 (13Z)-octadecenoic acid + 0.0001 (13Z,16Z)-docosadienoic acid + 0.0001 (4Z,7Z,10Z,13Z,16Z)-DPA + 0.0001 (6Z,9Z)-octadecadienoic acid + 0.0001 (6Z,9Z,12Z,15Z,18Z)-TPA + 0.0001 (6Z,9Z,12Z,15Z,18Z,21Z)-THA + 0.0001 (7Z)-octadecenoic acid + 0.0004 (7Z)-tetradecenoic acid + 0.0023 (9E)-tetradecenoic acid + 0.0001 (9Z,12Z,15Z,18Z)-TTA + 0.0001 (9Z,12Z,15Z,18Z,21Z)-TPA + 0.0001 10,13,16,19-docosatetraenoic acid + 0.0001 10,13,16-docosatriynoic acid + 0.0001 12,15,18,21-tetracosatetraenoic acid + 0.0001 13,16,19-docosatrienoic acid + 0.0045 7-palmitoleic acid + 0.0002 8,11-eicosadienoic acid + 0.001 9-eicosenoic acid + 0.0037 9-heptadecylenic acid + 0.0008 adrenic acid + 0.0051 arachidonate + 0.0002 behenic acid + 0.0001 cerotic acid + 0.0001 cis-cetoleic acid + 0.0002 cis-erucic acid + 0.0046 cis-gondoic acid + 0.0204 cis-vaccenic acid + 0.0012 DHA + 0.0021 dihomo-gamma-linolenate + 0.0009 DPA + 0.0009 eicosanoate + 0.0001 elaidate + 0.0009 EPA + 0.0005 gamma-linolenate + 0.0001 henicosanoic acid + 0.0061 lauric acid + 0.0001 lignocerate + 0.1573 linoleate + 0.0073 linolenate + 0.0001 margaric acid + 0.0001 mead acid + 0.035 myristic acid + 0.0001 nervonic acid + 0.0001 nonadecylic acid + 0.383 oleate + 0.0004 omega-3-arachidonic acid + 0.2478 palmitate + 0.0395 palmitolate + 0.0039 pentadecylic acid + 0.0001 physeteric acid + 0.0613 stearate + 0.0001 stearidonic acid + 0.0001 tricosanoic acid + 0.0001 tridecylic acid + 0.0001 ximenic acid => NEFA blood pool out  (extracellular)

88. HMR_0408
   arachidonate [extracellular] => arachidonate [cytosol]
   Genes: CD36 or FABP2 or FABP4 or FABP6 or SLC27A1 or FABP5 or FABP12 or FABP1 or FABP9 or SLC27A4 or FABP7 or FABP3 or SLC27A3
   Evidence: PMID 12883891, 12856180, 11023036, 1554704, 18021224, 4553030, 793184, 8725559, 8781017, 12739169

89. HMR 0984 (HMR_0984)
   arachidonate [cytosol] <=> arachidonate [nucleus]

90. Intracellular Transport (ARACHDtr)
   arachidonate [cytosol] <=> arachidonate [endoplasmic reticulum]

91. Utilized Transport (r2507)
   arachidonate [cytosol] + L-carnitine [endoplasmic reticulum] <=> arachidonate [endoplasmic reticulum] + L-carnitine [cytosol]
   Evidence: PMID 17466261

92. HMR_8676
   L-carnitine [cytosol] <=> L-carnitine [extracellular]
   Genes: SLC22A4 or SLC22A5

93. HMR_8677
   L-carnitine [extracellular] + Na+ [extracellular] => L-carnitine [cytosol] + Na+ [cytosol]
   Genes: SLC22A16 or SLC22A5 or SLC22A15

94. HMR_0158
   butyryl-CoA [mitochondria] + L-carnitine [cytosol] <=> butyryl-CoA [cytosol] + L-carnitine [mitochondria]
   Genes: LPCAT4 or OXSM or ELOVL2 or AGPAT3 or HYAL3 or LPCAT3 or LPGAT1 or TAFAZZIN or AGPAT4 or ELOVL5 or MBOAT7 or PNPLA3 or SLC33A1 or ESCO1 or LOC104673941 or EGFR or ELOVL6 or MBOAT2
   Evidence: PMID 14598172, 6361812, 8132483

95. HMR_0157
   butyryl-CoA [cytosol] => butyryl-CoA [mitochondria]

96. Transport of Hexadecenoate (N-C16:1) via Carnitine Antiport, Mitochondrial (r2514m), EC 2.7.1.91
   L-carnitine [mitochondria] + palmitolate [cytosol] <=> L-carnitine [cytosol] + palmitolate [mitochondria]
   Evidence: PMID 22041191

97. HMR_2590
   L-carnitine [cytosol] => L-carnitine [mitochondria]
   Genes: SLC25A20 or SLC22A5
   Evidence: PMID 10460205, 1296165, 16288981, 17466261, 2199597, 6219439, 6361812, 8353366

98. HMR_3026
   L-carnitine [cytosol] <=> L-carnitine [peroxisome]
   Genes: SLC22A5
   Evidence: PMID 10460205, 1296165, 16288981, 17466261, 2199597, 6219439, 6361812, 8353366

99. Facilitated Diffusion (r0999)
   L-carnitine [cytosol] + L-palmitoylcarnitine [peroxisome] <=> L-carnitine [peroxisome] + L-palmitoylcarnitine [cytosol]
   Evidence: PMID 14598172, 1735445, 18406340, 1988962, 2351134, 2355017, 6361812, 7892212, 8132483

100. Esterification of Butyrylcoa to Butyrylcarnitine for Transport (C4x)
   butyryl-CoA + L-carnitine <=> CoA + O-butanoylcarnitine  (peroxisome)
   Genes: CROT
   Evidence: PMID 11356164

101. Transport of Bytyrylcarnitine from Peroxisomes (C4tcx)
   O-butanoylcarnitine [peroxisome] <=> O-butanoylcarnitine [cytosol]
   Genes: SLC25A20

102. Transport of Bytyrylcarnitine into Mitochondrial Matrix (C4tmc)
   O-butanoylcarnitine [cytosol] <=> O-butanoylcarnitine [mitochondria]
   Genes: SLC25A20

103. Transport of Butyryl Carnitine (C4CRNtr)
   O-butanoylcarnitine [extracellular] <=> O-butanoylcarnitine [cytosol]

104. Esterification of Of Hexanoylcoa for Transport into Cytosol (C6COAt)
   hexanoyl-CoA + L-carnitine <=> CoA + Hexanoyl Carnitine  (peroxisome)
   Genes: CROT

105. Transport of Hexanoylcarnitine into Cytosol (C6CRNtcx)
   Hexanoyl Carnitine [peroxisome] <=> Hexanoyl Carnitine [cytosol]
   Genes: SLC25A20

106. Transport of Hexanoyl Carnitine (C6CRNtr)
   Hexanoyl Carnitine [extracellular] <=> Hexanoyl Carnitine [cytosol]

107. Transport of L-Palmitoylcarnitine (PMTCRNte)
   L-palmitoylcarnitine [cytosol] + Na+ [cytosol] => Na+ [extracellular] + L-palmitoylcarnitine [extracellular]
   Genes: SLC22A5

108. Transport of L-Palmitoylcarnitine (PMTCRNtr)
   L-palmitoylcarnitine [extracellular] <=> L-palmitoylcarnitine [cytosol]

109. HMR_2777
   L-carnitine [cytosol] <=> L-carnitine [endoplasmic reticulum]
   Genes: SLC22A5
   Evidence: PMID 10460205, 1296165, 16288981, 17466261, 2199597, 6219439, 6361812, 8353366

110. Utilized Transport (r2508)
   L-carnitine [endoplasmic reticulum] + palmitate [cytosol] <=> L-carnitine [cytosol] + palmitate [endoplasmic reticulum]
   Evidence: PMID 17466261

111. L-Carnitine Outward Transport (H+ Antiport) (CRNtHa)
   H+ [extracellular] + L-carnitine [cytosol] => H+ [cytosol] + L-carnitine [extracellular]
   Genes: SLC22A4
   Evidence: PMID 12883891

112. Carnitine Transport by Atb0 (CRNATBtc)
   chloride [extracellular] + L-carnitine [extracellular] + 2 Na+ [extracellular] => chloride [cytosol] + L-carnitine [cytosol] + 2 Na+ [cytosol]
   Genes: SLC6A14

113. HMR_5990
   chloride [cytosol] + K+ [cytosol] => chloride [extracellular] + K+ [extracellular]
   Genes: SLC12A4 or SLC12A6 or ENSRROG00000041970 or SLC12A7
   Evidence: PMID 12739168, 8663127

114. HMR_4956
   2 chloride [extracellular] + K+ [extracellular] + Na+ [extracellular] => 2 chloride [cytosol] + K+ [cytosol] + Na+ [cytosol]
   Genes: SLC12A2 or SLC12A1
   Evidence: PMID 12739168, 8640224

115. Bicarbonate Transport (HCl/ (Hcl/NaHCO3 Exchange) (NAHCO3_HCLt)
   chloride [cytosol] + H+ [cytosol] + HCO3- [extracellular] + Na+ [extracellular] <=> chloride [extracellular] + H+ [extracellular] + HCO3- [cytosol] + Na+ [cytosol]
   Genes: SLC4A10 or SLC4A8
   Evidence: PMID 14722772

116. HMR_5454
   chloride [extracellular] + 2 Na+ [extracellular] + taurine [extracellular] => chloride [cytosol] + 2 Na+ [cytosol] + taurine [cytosol]
   Genes: SLC6A6
   Evidence: PMID 12719981

117. Transport of 3-Ureidopropionate (BALAPAT1tc2)
   chloride [extracellular] + 2 Na+ [extracellular] + 3-ureidopropionate [extracellular] <=> 3-ureidopropionate [cytosol] + chloride [cytosol] + 2 Na+ [cytosol]

118. Transport of 3-Ureidopropionate (BALABETAtc2)
   H+ [extracellular] + 3-ureidopropionate [extracellular] <=> 3-ureidopropionate [cytosol] + H+ [cytosol]

119. Transport of 3-Ureidopropionate (CALAtr)
   3-ureidopropionate [extracellular] <=> 3-ureidopropionate [cytosol]

120. Betaine Transport by Bgt (BETBGTtc)
   betaine [extracellular] + chloride [extracellular] + Na+ [extracellular] <=> betaine [cytosol] + chloride [cytosol] + Na+ [cytosol]
   Genes: ENSRROG00000008067

121. HMR_8890
   betaine [cytosol] <=> betaine [mitochondria]

122. GABA Transport by Bgt (GABABGTtc)
   4-aminobutyrate [extracellular] + chloride [extracellular] + Na+ [extracellular] <=> 4-aminobutyrate [cytosol] + chloride [cytosol] + Na+ [cytosol]
   Genes: ENSRROG00000008067

123. HMR_7738
   3 4-aminobutyrate [cytosol] + ATP [cytosol] + H2O [cytosol] => 3 4-aminobutyrate [extracellular] + ADP [cytosol] + H+ [cytosol] + Pi [cytosol]
   Genes: SLC32A1

124. HMR_4691
   4-aminobutyrate [extracellular] + 2 Na+ [extracellular] => 4-aminobutyrate [cytosol] + 2 Na+ [cytosol]
   Genes: ENSRROG00000008067 or SLC6A11 or SLC6A1

125. HMR_4692
   4-aminobutyrate [cytosol] <=> 4-aminobutyrate [mitochondria]

126. HMR_8355
   4-aminobutyrate [cytosol] + H+ [cytosol] <=> 4-aminobutyrate [lysosome] + H+ [lysosome]
   Genes: SLC36A1

127. GABA Secretion via Secretory Vesicle (ATP Driven) (GABAVESSEC)
   4-aminobutyrate [cytosol] + ATP [cytosol] + H2O [cytosol] => 4-aminobutyrate [extracellular] + ADP [cytosol] + H+ [cytosol] + Pi [cytosol]
   Genes: SLC32A1
   Evidence: PMID 12750892, 15383652

128. HMR_8354
   4-aminobutyrate [extracellular] + H+ [extracellular] => 4-aminobutyrate [cytosol] + H+ [cytosol]
   Genes: SLC36A1

129. Transport of GABA (4ABUTtcn)
   4-aminobutyrate [cytosol] => 4-aminobutyrate [nucleus]

130. HMR 9604 (HMR_9604)
   4-aminobutyrate [extracellular] + 2 chloride [extracellular] + 3 Na+ [extracellular] => 4-aminobutyrate [cytosol] + 2 chloride [cytosol] + 3 Na+ [cytosol]
   Genes: ENSRROG00000008067

131. Malonate Transport, Antiport with Chloride (HC00319t1)
   chloride [extracellular] + malonate [cytosol] <=> chloride [cytosol] + malonate [extracellular]
   Evidence: PMID 3627105

132. Transport of L-Cysteate, Taurine Transport System (LCYSTt)
   chloride [extracellular] + 2 Na+ [extracellular] + L-cysteate [extracellular] <=> chloride [cytosol] + L-cysteate [cytosol] + 2 Na+ [cytosol]
   Evidence: PMID 4716833

133. 2-Methylbutyrylglycine Transport, Extracellular (CE4970te)
   chloride [cytosol] + 3 Na+ [cytosol] + 2-methylbutyrylglycine [cytosol] <=> chloride [extracellular] + 3 Na+ [extracellular] + 2-methylbutyrylglycine [extracellular]
   Genes: SLC6A5
   Evidence: PMID 16899062, 2345678, 15817498, 12719981

134. HMR_5455
   chloride [extracellular] + glycine [extracellular] + 2 Na+ [extracellular] => chloride [cytosol] + glycine [cytosol] + 2 Na+ [cytosol]
   Genes: SLC6A9 or SLC6A14
   Evidence: PMID 12719981

135. 3-Methyl-Crotonyl-Glycine Transport, Extracellular (CE2026te)
   chloride [cytosol] + 3 Na+ [cytosol] + 3-methylcrotonoylglycine [cytosol] <=> chloride [extracellular] + 3 Na+ [extracellular] + 3-methylcrotonoylglycine [extracellular]
   Genes: SLC6A5
   Evidence: PMID 20649585, 12719981

136. HMR_5457
   chloride [extracellular] + glycine [extracellular] + 3 Na+ [extracellular] => chloride [cytosol] + glycine [cytosol] + 3 Na+ [cytosol]
   Genes: SLC6A5

137. Isovalerylglycine Transport, Extracellular (CE4968te)
   chloride [cytosol] + 3 Na+ [cytosol] + isovalerylglycine [cytosol] <=> chloride [extracellular] + 3 Na+ [extracellular] + isovalerylglycine [extracellular]
   Genes: SLC6A5
   Evidence: PMID 20649585, 12719981

138. HMR_6058
   chloride [extracellular] => chloride [cytosol]
   Genes: SLC26A7 or SLC26A9
   Evidence: PMID 12811560

139. Chloride Hydroxide Mitochondrial Transport (OHCLtm)
   hydroxide [cytosol] + chloride [mitochondria] <=> chloride [cytosol] + hydroxide [mitochondria]

140. CLCFTRtm
   chloride [cytosol] <=> chloride [mitochondria]

141. HMR_8745
   hydroxide [cytosol] + thiamin-P [mitochondria] <=> hydroxide [mitochondria] + thiamin-P [cytosol]

142. HMR_8747
   2 hydroxide [mitochondria] + thiamin-PP [cytosol] => 2 hydroxide [cytosol] + thiamin-PP [mitochondria]

143. HMR_6533
   2 chloride [extracellular] + hydroxide [cytosol] => 2 chloride [cytosol] + hydroxide [extracellular]
   Genes: SLC26A6

144. HMR_7682
   5-formyl-THF [cytosol] + hydroxide [extracellular] <=> 5-formyl-THF [extracellular] + hydroxide [cytosol]
   Genes: SLC19A1
   Evidence: PMID 9602167

145. 5-Formyltetrahydrofolate Transport via Anion Exchange (5FTHFt2)
   5-formyl-THF [extracellular] + H2O [cytosol] <=> 5-formyl-THF [cytosol] + H2O [extracellular]
   Genes: SLC19A1
   Evidence: PMID 11375437, 14770311

146. HMR_7683
   5-methyl-THF [cytosol] + hydroxide [extracellular] <=> 5-methyl-THF [extracellular] + hydroxide [cytosol]
   Genes: SLC19A1
   Evidence: PMID 9602167

147. HMR_3916
   5-methyl-THF [cytosol] <=> 5-methyl-THF [extracellular]
   Genes: LOC104665155 or FOLR1

148. 5-Methyltetrahydrofolate Transport via Anion Exchange (5MTHFt2)
   5-methyl-THF [extracellular] + H2O [cytosol] <=> 5-methyl-THF [cytosol] + H2O [extracellular]
   Genes: SLC19A1
   Evidence: PMID 11375437, 14770311

149. HMR_7684
   folate [cytosol] + hydroxide [extracellular] <=> folate [extracellular] + hydroxide [cytosol]
   Genes: SLC19A1
   Evidence: PMID 9602167

150. HMR_5007
   folate [extracellular] => folate [cytosol]
   Genes: LOC104665155 or FOLR1 or FOLR2
   Evidence: PMID 14739191, 14977409, 14998787, 16109384, 16171773, 16750224

151. HMR_5006
   folate [cytosol] => folate [mitochondria]
   Evidence: PMID 14739191, 14977409, 14998787, 16109384, 16171773, 16750224

152. Folate Transport via Anion Antiport (FOLt2), EC 3.1.3.11
   folate [extracellular] + H2O [cytosol] <=> folate [cytosol] + H2O [extracellular]
   Genes: SLC19A1
   Evidence: PMID 11375437, 14770311

153. Folate Transport by ABCa11 (FOLABCCte)
   ATP [cytosol] + folate [cytosol] + H2O [cytosol] => ADP [cytosol] + folate [extracellular] + H+ [cytosol] + Pi [cytosol]
   Genes: ABCC11 or ENSRROG00000036498 or ABCC1 or ABCC2 or ABCC5 or ABCC4

154. Transport of Folate (FOLTle)
   folate [extracellular] + H+ [extracellular] => folate [cytosol] + H+ [cytosol]
   Genes: SLC46A1
   Evidence: PMID 19762432

155. Folate Transport by Oat1 (FOLOAT1tc)
   AKG [cytosol] + folate [extracellular] + Na+ [extracellular] <=> AKG [extracellular] + folate [cytosol] + Na+ [cytosol]
   Genes: SLC22A6

156. HMR_4933
   AKG [extracellular] + Na+ [extracellular] => AKG [cytosol] + Na+ [cytosol]
   Genes: SLC25A19 or ENSRROG00000030328
   Evidence: PMID 11287335, 11327718

157. HMR_9588
   AKG [cytosol] + cimetidine [extracellular] => AKG [extracellular] + cimetidine [cytosol]
   Genes: SLC22A7 or SLC22A6 or SLC22A8

158. HMR_5992
   AKG [extracellular] + 3 Na+ [extracellular] => AKG [cytosol] + 3 Na+ [cytosol]
   Genes: SLC13A3
   Evidence: PMID 12739168, 12915942

159. HMR_6014
   AKG [cytosol] + pyruvate [extracellular] <=> AKG [extracellular] + pyruvate [cytosol]
   Genes: SLC16A4 or SLC16A6 or SLC16A3 or SLC16A8 or SLC16A7 or SLC16A1 or SLC16A5
   Evidence: PMID 12739169

160. HMR_6022
   acetate [extracellular] + AKG [cytosol] <=> acetate [cytosol] + AKG [extracellular]
   Genes: SLC16A4 or SLC16A6 or SLC16A3 or SLC16A8 or SLC16A7 or SLC16A1 or SLC16A5
   Evidence: PMID 12739169

161. HMR_6001
   acetate [cytosol] + acetoacetate [extracellular] <=> acetate [extracellular] + acetoacetate [cytosol]
   Genes: SLC16A4 or SLC16A6 or SLC16A3 or SLC16A8 or SLC16A7 or SLC16A1 or SLC16A5
   Evidence: PMID 12739169

162. HMR_4934
   acetate [extracellular] + Na+ [extracellular] => acetate [cytosol] + Na+ [cytosol]
   Evidence: PMID 12107270, 12739169, 12829793, 17245649, 18375207, 8476015, 8557697, 9786900

163. HMR_6008
   2-hydroxybutyrate [cytosol] + acetate [extracellular] <=> 2-hydroxybutyrate [extracellular] + acetate [cytosol]
   Genes: SLC16A4 or SLC16A6 or SLC16A3 or SLC16A8 or SLC16A7 or SLC16A1 or SLC16A5
   Evidence: PMID 12739169

164. HMR_6006
   2-hydroxybutyrate [cytosol] + acetoacetate [extracellular] <=> 2-hydroxybutyrate [extracellular] + acetoacetate [cytosol]
   Genes: SLC16A4 or SLC16A6 or SLC16A3 or SLC16A8 or SLC16A7 or SLC16A1 or SLC16A5
   Evidence: PMID 12739169

165. HMR_6007
   2-hydroxybutyrate [cytosol] + pyruvate [extracellular] <=> 2-hydroxybutyrate [extracellular] + pyruvate [cytosol]
   Genes: SLC16A4 or SLC16A6 or SLC16A3 or SLC16A8 or SLC16A7 or SLC16A1 or SLC16A5
   Evidence: PMID 12739169

166. HMR_6009
   2-hydroxybutyrate [cytosol] + formate [extracellular] <=> 2-hydroxybutyrate [extracellular] + formate [cytosol]
   Genes: SLC16A4 or SLC16A6 or SLC16A3 or SLC16A8 or SLC16A7 or SLC16A1 or SLC16A5
   Evidence: PMID 12739169

167. HMR_6010
   2-hydroxybutyrate [cytosol] + propanoate [extracellular] <=> 2-hydroxybutyrate [extracellular] + propanoate [cytosol]
   Genes: SLC16A4 or SLC16A6 or SLC16A3 or SLC16A8 or SLC16A7 or SLC16A1 or SLC16A5
   Evidence: PMID 12739169

168. HMR_6011
   2-hydroxybutyrate [cytosol] + L-lactate [extracellular] <=> 2-hydroxybutyrate [extracellular] + L-lactate [cytosol]
   Genes: SLC16A4 or SLC16A6 or SLC16A3 or SLC16A8 or SLC16A7 or SLC16A1 or SLC16A5
   Evidence: PMID 12739169

169. HMR_6012
   2-hydroxybutyrate [cytosol] + butyrate [extracellular] <=> 2-hydroxybutyrate [extracellular] + butyrate [cytosol]
   Genes: SLC16A4 or SLC16A6 or SLC16A3 or SLC16A8 or SLC16A7 or SLC16A1 or SLC16A5
   Evidence: PMID 12739169

170. HMR_6013
   2-hydroxybutyrate [cytosol] + retinoate [extracellular] <=> 2-hydroxybutyrate [extracellular] + retinoate [cytosol]
   Genes: SLC16A4 or SLC16A6 or SLC16A3 or SLC16A8 or SLC16A7 or SLC16A1 or SLC16A5
   Evidence: PMID 12739169

171. HMR_6030
   2-hydroxybutyrate [cytosol] + AKG [extracellular] <=> 2-hydroxybutyrate [extracellular] + AKG [cytosol]
   Genes: SLC16A4 or SLC16A6 or SLC16A3 or SLC16A8 or SLC16A7 or SLC16A1 or SLC16A5
   Evidence: PMID 12739169

172. HMR_6054
   (R)-3-hydroxybutanoate [cytosol] + 2-hydroxybutyrate [extracellular] <=> (R)-3-hydroxybutanoate [extracellular] + 2-hydroxybutyrate [cytosol]
   Genes: SLC16A4 or SLC16A6 or SLC16A3 or SLC16A8 or SLC16A7 or SLC16A1 or SLC16A5
   Evidence: PMID 12739169

173. HMR_5018
   (R)-3-hydroxybutanoate [extracellular] + H+ [extracellular] => (R)-3-hydroxybutanoate [cytosol] + H+ [cytosol]
   Genes: SLC16A4 or SLC16A6 or SLC16A3 or SLC16A8 or SLC16A7 or SLC16A1 or SLC16A5
   Evidence: PMID 12739169, 18305372